Minicystis-rosea (paromita98/RECONSTRUCTION-OF-GENOME-SCALE-METABOLIC-MODEL): 2,2'-dihydroxybiphenyl degradation
Organism: Minicystis rosea
4 reactions and 1 gene.

reaction | equation | compartment | EC | gene rule | PMID
rxn01894_c0: 4-Oxalocrotonate carboxy-lyase | H+ + 4-Oxalocrotonate → CO2 + Oxopent-4-enoate | cytosol | 4.1.1.77 | - | -
rxn02786_c0: 2-hydroxybiphenyl,NADH:oxygen oxidoreductase (3-hydroxylating) | H+ + O2 + NADH + 2-Biphenylol → H2O + NAD + 3-Phenylcatechol | cytosol | 1.14.13.44 | NZ_CP016211_1_7886129_7887727 | -
rxn03675_c0: 2-Oxo-5-methyl-cis-muconate carboxy-lyase | H+ + 2-Oxo-5-methyl-cis-muconate → CO2 + 2-Hydroxy-cis-hex-2,4-dienoate | cytosol | 4.1.1.77 | - | -
rxn18926_c0: 4-oxalocrotonate carboxy-lyase | H+ + (2Z)-5-oxohex-2-enedioate → CO2 + 2-keto-4-pentenoate | cytosol | 4.1.1.77 | - | -